One subsystem of EMBL GEMs Anaerococcus provencensis 9402080, a genome-scale metabolic model of Anaerococcus provencensis 9402080: 4 reactions and 4 genes.
The model file names no subsystems; reactions are grouped by the subsystem or pathway that their identifiers have in BiGG, VMH, KEGG or MetaCyc, so a group may be only a fragment of its pathway.

reaction | equation | compartment | EC | gene rule | PMID
Hydroxyacylglutathione hydrolase | H2O + (R)-S-Lactoylglutathione => Reduced glutathione + H+ + D-Lactate | cytosol | 3.1.2.6 | WP_010247212.1 | -
Lacaldehyde reductase (R-propane-1,2-diol forming) | H+ + D-Lactaldehyde + NADH <=> (R)-Propane-1,2-diol + NAD+ | cytosol | 1.1.1.77 | - | -
Methylglyoxal synthase | Dihydroxyacetone phosphate => Methylglyoxal + Phosphate | cytosol | 4.2.3.3 | WP_044565889.1 (can also be spontaneous) | -
Aldose reductase (methylglyoxal) | H+ + Methylglyoxal + NADPH => Acetol + NADP+ | cytosol | 1.1.1.- | WP_010247216.1 or WP_044566936.1 | -

Subsystem: Methylglyoxal Metabolism